Hexose metabolism in Apteryx mantelli

Class: Carbohydrate metabolism. Proteins placed by automatic annotation (unreviewed entries).

Member: aldose 1-epimerase (EC 5.1.3.3). Genes: GALM (A0A8B7K117)
  alpha-D-glucose = beta-D-glucose [RHEA:10264]
  alpha-D-galactose = beta-D-galactose [RHEA:28675]
Member: hexokinase (EC 2.7.1.1); glucokinase (EC 2.7.1.2). Genes: LOC106486946 (A0A8B7IQH8)
  D-glucose + ATP = D-glucose 6-phosphate + ADP + H(+) [RHEA:17825]
  a D-hexose + ATP = a D-hexose 6-phosphate + ADP + H(+) [RHEA:22740]
  D-fructose + ATP = D-fructose 6-phosphate + ADP + H(+) [RHEA:16125]
